Fatty acid beta-oxidation in Actinacidiphila alni

Class: Lipid metabolism. Proteins placed by automatic annotation (unreviewed entries).

Member: 3-hydroxyacyl-CoA dehydrogenase (EC 1.1.1.35). Genes: SAMN05216251_101559 (A0A1I1XVD4), SAMN05216251_10654 (A0A1I2E720)
  a (3S)-3-hydroxyacyl-CoA + NAD(+) = a 3-oxoacyl-CoA + NADH + H(+) [RHEA:22432]
